EMBL GEMs Shewanella marina JCM 15074: Purine and Pyrimidine Biosynthesis
Organism: Shewanella marina JCM 15074
20 reactions and 18 genes.
The model file names no subsystems; reactions are grouped by the subsystem or pathway that their identifiers have in BiGG, VMH, KEGG or MetaCyc, so a group may be only a fragment of its pathway.

1. Phosphoribosylaminoimidazolecarboxamide formyltransferase, EC 2.1.2.3
   10-Formyltetrahydrofolate + 5-Amino-1-(5-Phospho-D-ribosyl)imidazole-4-carboxamide ⇌ 5-Formamido-1-(5-phospho-D-ribosyl)imidazole-4-carboxamide + 5,6,7,8-Tetrahydrofolate  (cytosol)
   Genes: WP_025820724.1

2. IMP cyclohydrolase, EC 3.5.4.10
   H2O + IMP ⇌ 5-Formamido-1-(5-phospho-D-ribosyl)imidazole-4-carboxamide  (cytosol)
   Genes: WP_025820724.1

3. Phosphoribosylglycinamide formyltransferase, EC 2.1.2.2
   10-Formyltetrahydrofolate + N1-(5-Phospho-D-ribosyl)glycinamide ⇌ N2-Formyl-N1-(5-phospho-D-ribosyl)glycinamide + H+ + 5,6,7,8-Tetrahydrofolate  (cytosol)
   Genes: WP_025822512.1

4. Phosphoribosylformylglycinamidine synthase, EC 6.3.5.3
   ATP + N2-Formyl-N1-(5-phospho-D-ribosyl)glycinamide + L-Glutamine + H2O → ADP + 2-(Formamido)-N1-(5-phospho-D-ribosyl)acetamidine + L-Glutamate + H+ + Phosphate  (cytosol)
   Genes: WP_025822005.1

5. Phosphoribosylaminoimidazole synthase, EC 6.3.3.1
   ATP + 2-(Formamido)-N1-(5-phospho-D-ribosyl)acetamidine → ADP + 5-amino-1-(5-phospho-D-ribosyl)imidazole + 2 H+ + Phosphate  (cytosol)
   Genes: WP_025822510.1

6. Aspartate carbamoyltransferase, EC 2.1.3.2
   L-Aspartate + Carbamoyl phosphate → N-Carbamoyl-L-aspartate + H+ + Phosphate  (cytosol)
   Genes: WP_025819797.1 or (WP_025819797.1 and WP_025819798.1)

7. Dihydroorotase, EC 3.5.2.3
   (S)-Dihydroorotate + H2O ⇌ N-Carbamoyl-L-aspartate + H+  (cytosol)
   Genes: WP_025821076.1 or WP_025822262.1

8. CTP synthase (glutamine), EC 6.3.4.2
   ATP + L-Glutamine + H2O + UTP → ADP + CTP + L-Glutamate + 2 H+ + Phosphate  (cytosol)
   Genes: WP_025821152.1

9. Dihydoorotic acid dehydrogenase (quinone8)
   (S)-Dihydroorotate + Ubiquinone-8 → Orotate + Ubiquinol-8  (cytosol)
   Genes: WP_025822186.1

10. Orotate phosphoribosyltransferase, EC 2.4.2.10
   Orotidine 5'-phosphate + Diphosphate ⇌ Orotate + 5-Phospho-alpha-D-ribose 1-diphosphate  (cytosol)
   Genes: WP_025821009.1

11. Glutamine phosphoribosyldiphosphate amidotransferase, EC 2.4.2.14
   L-Glutamine + H2O + 5-Phospho-alpha-D-ribose 1-diphosphate → L-Glutamate + Diphosphate + 5-Phospho-beta-D-ribosylamine  (cytosol)

12. Phosphoribosylglycinamide synthase, EC 6.3.4.13
   ATP + Glycine + 5-Phospho-beta-D-ribosylamine ⇌ ADP + N1-(5-Phospho-D-ribosyl)glycinamide + H+ + Phosphate  (cytosol)
   Genes: WP_025820723.1

13. Dihydroorotic acid (menaquinone-8)
   (S)-Dihydroorotate + Menaquinone 8 → Menaquinol 8 + Orotate  (cytosol)
   Genes: WP_025822186.1

14. Dihydoorotic acid dehydrogenase  irreversible, EC 1.3.99.11
   (S)-Dihydroorotate + O2 → Hydrogen peroxide + Orotate  (cytosol)
   Genes: WP_025822372.1

15. GMP reductase, EC 1.7.1.7
   GMP + 2 H+ + NADPH → IMP + NADP+ + Ammonium  (cytosol)
   Genes: WP_025819501.1

16. Adenylosuccinate synthase, EC 6.3.4.4
   L-Aspartate + GTP + IMP → N6-(1,2-Dicarboxyethyl)-AMP + GDP + 2 H+ + Phosphate  (cytosol)
   Genes: WP_025821570.1

17. Adenylsuccinate lyase, EC 4.3.2.2
   N6-(1,2-Dicarboxyethyl)-AMP ⇌ AMP + Fumarate  (cytosol)

18. Fumarate dependent DHORD, EC 1.3.98.1
   (S)-Dihydroorotate + Fumarate → Orotate + Succinate  (cytosol)
   Genes: WP_025822372.1

19. IMP dehydrogenase, EC 1.1.1.205
   H2O + IMP + NAD+ → H+ + NADH + Xanthosine 5'-phosphate  (cytosol)
   Genes: WP_025822001.1 or WP_037469018.1

20. Orotidine-5'-phosphate decarboxylase, EC 4.1.1.23
   H+ + Orotidine 5'-phosphate → CO2 + UMP  (cytosol)
   Genes: WP_025820401.1